Organism: Fervidicoccus fontis Kam940. Proteins placed by automatic annotation (unreviewed entries).

Sub-pathway: AMP from IMP
Step 1 of 2: adenylosuccinate synthase (EC 6.3.4.4). Genes: purA (FFONT_0554, I0A0N7)
  IMP + L-aspartate + GTP = N(6)-(1,2-dicarboxyethyl)-AMP + GDP + phosphate + 2 H(+) [RHEA:15753]
Step 2 of 2: adenylosuccinate lyase (EC 4.3.2.2). Genes: FFONT_0567 (I0A0Q0)
  N(6)-(1,2-dicarboxyethyl)-AMP = fumarate + AMP [RHEA:16853]
  (2S)-2-[5-amino-1-(5-phospho-beta-D-ribosyl)imidazole-4-carboxamido]succinate = 5-amino-1-(5-phospho-beta-D-ribosyl)imidazole-4-carboxamide + fumarate [RHEA:23920]

Pathway: AMP biosynthesis via de novo pathway (purine metabolism) in Fervidicoccus fontis Kam940.
